Protein glycosylation in Quadrisphaera granulorum

Class: Protein modification. Proteins placed by automatic annotation (unreviewed entries).

Other members. Genes: BXY45_10479 (A0A316AD36)
